Regulon: Cagra.0301s0013 targets
Species: Capsella grandiflora
Database: PlantRegMap
Method: promoter scan with the factor's binding motif, no further support

Genes with the motif in their promoter (1124):
Cagra.0154s0021, Cagra.2337s0009, Cagra.14900s0001, Cagra.1561s0023, Cagra.18243s0001, Cagra.7865s0015, Cagra.13237s0001, Cagra.0167s0012, Cagra.1383s0069, Cagra.2623s0001, Cagra.3356s0005, Cagra.2527s0002, Cagra.0248s0099, Cagra.9217s0020, Cagra.13768s0010, Cagra.0434s0014, Cagra.0876s0021, Cagra.0799s0035, Cagra.0946s0008, Cagra.0268s0018, Cagra.21096s0001, Cagra.1725s0035, Cagra.21181s0001, Cagra.0301s0024, Cagra.8996s0011,
Cagra.2381s0018, Cagra.0605s0079, Cagra.1757s0021, Cagra.0549s0003, Cagra.2418s0022, Cagra.23712s0001, Cagra.10427s0022, Cagra.12398s0002, Cagra.1587s0001, Cagra.1742s0008, Cagra.0334s0017, Cagra.0926s0090, Cagra.5070s0010, Cagra.5862s0017, Cagra.0157s0013, Cagra.12188s0001, Cagra.0824s0053, Cagra.0483s0027, Cagra.5647s0049, Cagra.5414s0017, Cagra.5954s0010, Cagra.20132s0006, Cagra.26726s0001, Cagra.0964s0004, Cagra.1671s0237,
Cagra.2231s0022, Cagra.1365s0110, Cagra.1111s0023, Cagra.20852s0001, Cagra.1725s0075, Cagra.1365s0034, Cagra.13596s0005, Cagra.0483s0030, Cagra.11305s0002, Cagra.5414s0049, Cagra.0914s0017, Cagra.2636s0001, Cagra.2240s0015, Cagra.0434s0051, Cagra.1508s0019, Cagra.2235s0017, Cagra.3434s0005, Cagra.0570s0018, Cagra.1150s0015, Cagra.6133s0026, Cagra.3706s0013, Cagra.1110s0004, Cagra.1305s0024, Cagra.0110s0010, Cagra.0534s0035,
Cagra.1742s0030, Cagra.3181s0019, Cagra.2197s0005, Cagra.12501s0002, Cagra.0853s0001, Cagra.4909s0046, Cagra.8649s0003, Cagra.7035s0001, Cagra.0013s0004, Cagra.0568s0013, Cagra.4586s0002, Cagra.1517s0002, Cagra.8839s0002, Cagra.13359s0001, Cagra.5959s0003, Cagra.1619s0002, Cagra.1917s0014, Cagra.4701s0009, Cagra.0248s0021, Cagra.0154s0013, Cagra.1671s0045, Cagra.4808s0001, Cagra.4006s0014, Cagra.1655s0046, Cagra.1626s0015,
Cagra.3631s0004, Cagra.1415s0005, Cagra.2179s0044, Cagra.2519s0032, Cagra.1917s0010, Cagra.3807s0004, Cagra.1508s0171, Cagra.1626s0016, Cagra.1225s0066, Cagra.0404s0013, Cagra.1194s0001, Cagra.7534s0001, Cagra.0906s0017, Cagra.2117s0038, Cagra.12696s0003, Cagra.0248s0011, Cagra.0568s0137, Cagra.2494s0016, Cagra.0926s0071, Cagra.1508s0018, Cagra.0701s0031, Cagra.5527s0002, Cagra.1125s0012, Cagra.0605s0069, Cagra.1189s0047,
Cagra.0690s0030, Cagra.0327s0007, Cagra.1981s0041, Cagra.0450s0006, Cagra.0578s0018, Cagra.2937s0004, Cagra.1361s0066, Cagra.10445s0011, Cagra.0301s0040, Cagra.2374s0055, Cagra.0154s0037, Cagra.0844s0003, Cagra.0114s0067, Cagra.8164s0010, Cagra.3899s0001, Cagra.12043s0001, Cagra.2564s0022, Cagra.1952s0026, Cagra.1310s0015, Cagra.2542s0007, Cagra.0334s0006, Cagra.1945s0004, Cagra.10427s0039, Cagra.1822s0011, Cagra.5770s0008,
Cagra.3217s0004, Cagra.11220s0001, Cagra.11433s0001, Cagra.1232s0006, Cagra.2350s0106, Cagra.2240s0039, Cagra.1364s0008, Cagra.2098s0063, Cagra.6677s0011, Cagra.0004s0023, Cagra.12588s0001, Cagra.3166s0011, Cagra.7865s0004, Cagra.2235s0036, Cagra.0301s0002, Cagra.2897s0024, Cagra.2641s0016, Cagra.0134s0005, Cagra.5458s0001, Cagra.3553s0002, Cagra.0578s0027, Cagra.0062s0010, Cagra.6254s0046, Cagra.1131s0002, Cagra.8942s0001,
Cagra.0569s0016, Cagra.0993s0042, Cagra.1671s0003, Cagra.4003s0036, Cagra.3501s0051, Cagra.0239s0015, Cagra.1838s0029, Cagra.4395s0210, Cagra.4111s0003, Cagra.4395s0060, Cagra.1194s0029, Cagra.4395s0015, Cagra.0154s0011, Cagra.0664s0071, Cagra.12114s0001, Cagra.1968s0086, Cagra.15017s0005, Cagra.0764s0006, Cagra.1111s0004, Cagra.5497s0023, Cagra.0736s0020, Cagra.2784s0004, Cagra.8111s0002, Cagra.0925s0026, Cagra.3467s0012,
Cagra.5954s0001, Cagra.0316s0049, Cagra.2179s0024, Cagra.1268s0018, Cagra.0558s0005, Cagra.2129s0014, Cagra.4247s0012, Cagra.1986s0006, Cagra.11546s0001, Cagra.0301s0075, Cagra.24836s0001, Cagra.0483s0077, Cagra.1390s0035, Cagra.1194s0027, Cagra.1961s0001, Cagra.1080s0004, Cagra.0531s0010, Cagra.1225s0080, Cagra.1735s0006, Cagra.0434s0050, Cagra.5458s0002, Cagra.0027s0008, Cagra.2453s0002, Cagra.0239s0020, Cagra.0917s0029,
Cagra.1582s0014, Cagra.26559s0001, Cagra.1961s0088, Cagra.9785s0005, Cagra.2564s0011, Cagra.5458s0003, Cagra.1968s0069, Cagra.4031s0004, Cagra.0925s0050, Cagra.0277s0020, Cagra.1671s0009, Cagra.0891s0080, Cagra.1383s0020, Cagra.16662s0001, Cagra.2175s0002, Cagra.2776s0009, Cagra.4734s0005, Cagra.3517s0022, Cagra.1383s0030, Cagra.1536s0011, Cagra.2495s0001, Cagra.1211s0014, Cagra.0342s0058, Cagra.2374s0064, Cagra.3501s0046,
Cagra.2564s0024, Cagra.16484s0001, Cagra.4235s0002, Cagra.0897s0019, Cagra.1131s0023, Cagra.0824s0125, Cagra.4936s0002, Cagra.3166s0010, Cagra.0402s0050, Cagra.0154s0003, Cagra.1225s0077, Cagra.2238s0011, Cagra.11315s0003, Cagra.4331s0005, Cagra.0993s0028, Cagra.10347s0001, Cagra.4395s0153, Cagra.21329s0001, Cagra.4909s0050, Cagra.3706s0030, Cagra.0566s0016, Cagra.10304s0007, Cagra.0612s0082, Cagra.1655s0047, Cagra.0909s0007,
Cagra.0799s0033, Cagra.6152s0002, Cagra.14988s0001, Cagra.2179s0013, Cagra.1317s0023, Cagra.1718s0018, Cagra.1671s0040, Cagra.3467s0009, Cagra.0110s0009, Cagra.0239s0065, Cagra.15036s0019, Cagra.0301s0078, Cagra.0448s0005, Cagra.3285s0001, Cagra.2315s0003, Cagra.10726s0016, Cagra.8372s0012, Cagra.1744s0009, Cagra.21582s0001, Cagra.3325s0008, Cagra.0380s0047, Cagra.0268s0017, Cagra.2107s0001, Cagra.0381s0013, Cagra.0026s0053,
Cagra.4239s0002, Cagra.25738s0001, Cagra.0050s0084, Cagra.5333s0001, Cagra.0352s0003, Cagra.0096s0056, Cagra.0618s0001, Cagra.0605s0095, Cagra.18780s0001, Cagra.17341s0002, Cagra.1952s0008, Cagra.18423s0001, Cagra.3427s0004, Cagra.18493s0001, Cagra.0542s0011, Cagra.2455s0001, Cagra.0605s0080, Cagra.5597s0001, Cagra.0726s0001, Cagra.0568s0103, Cagra.0716s0025, Cagra.3264s0007, Cagra.7053s0023, Cagra.2350s0094, Cagra.2235s0034,
Cagra.3744s0012, Cagra.0860s0013, Cagra.4845s0006, Cagra.0084s0083, Cagra.1317s0027, Cagra.0690s0018, Cagra.0301s0112, Cagra.1850s0024, Cagra.1961s0093, Cagra.0342s0030, Cagra.13153s0001, Cagra.2776s0012, Cagra.2925s0045, Cagra.2174s0003, Cagra.0255s0012, Cagra.1036s0056, Cagra.10266s0001, Cagra.5224s0001, Cagra.0698s0021, Cagra.1968s0137, Cagra.2350s0092, Cagra.1636s0007, Cagra.2233s0002, Cagra.0179s0014, Cagra.2236s0038,
Cagra.8874s0005, Cagra.0993s0037, Cagra.0917s0071, Cagra.4137s0006, Cagra.2261s0003, Cagra.20454s0001, Cagra.1194s0018, Cagra.1968s0129, Cagra.0834s0053, Cagra.8372s0020, Cagra.4849s0007, Cagra.4395s0035, Cagra.0248s0016, Cagra.3392s0021, Cagra.21612s0001, Cagra.1890s0002, Cagra.1725s0040, Cagra.1968s0113, Cagra.0352s0034, Cagra.5163s0006, Cagra.2007s0006, Cagra.15650s0001, Cagra.0001s0014, Cagra.0568s0070, Cagra.17208s0001,
Cagra.0701s0019, Cagra.6943s0023, Cagra.3181s0014, Cagra.28793s0001, Cagra.0277s0029, Cagra.0605s0096, Cagra.1194s0024, Cagra.1372s0033, Cagra.4395s0225, Cagra.9017s0009, Cagra.0084s0089, Cagra.0080s0002, Cagra.4395s0031, Cagra.2197s0043, Cagra.0542s0050, Cagra.1659s0006, Cagra.0716s0046, Cagra.13768s0015, Cagra.1361s0040, Cagra.2925s0033, Cagra.4006s0038, Cagra.1209s0005, Cagra.2494s0009, Cagra.4396s0063, Cagra.0090s0014,
Cagra.2230s0003, Cagra.0716s0062, Cagra.0218s0008, Cagra.1378s0004, Cagra.0706s0004, Cagra.10290s0001, Cagra.1398s0028, Cagra.0906s0013, Cagra.0301s0105, Cagra.4609s0003, Cagra.4395s0135, Cagra.6617s0008, Cagra.0062s0028, Cagra.0448s0011, Cagra.3744s0004, Cagra.4553s0007, Cagra.7985s0001, Cagra.1398s0040, Cagra.3371s0001, Cagra.1033s0001, Cagra.0568s0146, Cagra.6254s0045, Cagra.3954s0005, Cagra.6942s0033, Cagra.1317s0085,
Cagra.0114s0023, Cagra.7309s0002, Cagra.6456s0003, Cagra.0255s0037, Cagra.0380s0044, Cagra.0568s0183, Cagra.17308s0005, Cagra.13170s0008, Cagra.1390s0012, Cagra.0196s0005, Cagra.2636s0007, Cagra.1822s0073, Cagra.0917s0022, Cagra.1372s0005, Cagra.0084s0076, Cagra.23981s0002, Cagra.1383s0018, Cagra.1511s0010, Cagra.1917s0013, Cagra.2969s0008, Cagra.9490s0006, Cagra.0993s0043, Cagra.4082s0018, Cagra.5118s0027, Cagra.1917s0011,
Cagra.8444s0001, Cagra.0824s0085, Cagra.3883s0001, Cagra.5249s0004, Cagra.3134s0001, Cagra.4714s0002, Cagra.1508s0025, Cagra.1220s0001, Cagra.2117s0059, Cagra.0495s0040, Cagra.0690s0029, Cagra.0179s0005, Cagra.0069s0006, Cagra.1367s0001, Cagra.0248s0086, Cagra.1914s0008, Cagra.0316s0063, Cagra.3957s0012, Cagra.0004s0015, Cagra.3267s0001, Cagra.0799s0067, Cagra.2849s0016, Cagra.9380s0005, Cagra.1194s0040, Cagra.13897s0001,
Cagra.1189s0041, Cagra.27189s0001, Cagra.0380s0064, Cagra.1398s0023, Cagra.22463s0002, Cagra.12206s0001, Cagra.15150s0003, Cagra.0578s0007, Cagra.15036s0034, Cagra.1744s0010, Cagra.6617s0003, Cagra.2117s0030, Cagra.4326s0003, Cagra.2236s0033, Cagra.20715s0001, Cagra.13574s0001, Cagra.1194s0025, Cagra.0917s0064, Cagra.2198s0001, Cagra.1777s0034, Cagra.15150s0004, Cagra.1655s0045, Cagra.4610s0005, Cagra.0450s0018, Cagra.1972s0003,
Cagra.3652s0002, Cagra.0053s0004, Cagra.1085s0083, Cagra.3356s0082, Cagra.1671s0254, Cagra.0701s0030, Cagra.3517s0036, Cagra.1508s0132, Cagra.1670s0012, Cagra.0751s0008, Cagra.1968s0130, Cagra.1725s0133, Cagra.0255s0013, Cagra.3373s0043, Cagra.0050s0075, Cagra.5647s0016, Cagra.3782s0015, Cagra.19572s0003, Cagra.1216s0007, Cagra.1535s0012, Cagra.2306s0033, Cagra.1725s0130, Cagra.0104s0019, Cagra.0133s0043, Cagra.0926s0065,
Cagra.6652s0001, Cagra.1626s0018, Cagra.9781s0002, Cagra.0248s0098, Cagra.1085s0005, Cagra.1508s0016, Cagra.3630s0001, Cagra.11075s0001, Cagra.2767s0003, Cagra.1961s0031, Cagra.3356s0090, Cagra.9801s0005, Cagra.4235s0006, Cagra.3374s0004, Cagra.0573s0001, Cagra.6263s0010, Cagra.4290s0019, Cagra.1735s0008, Cagra.30350s0001, Cagra.1655s0063, Cagra.3388s0006, Cagra.2097s0026, Cagra.4003s0005, Cagra.2519s0033, Cagra.0407s0009,
Cagra.6133s0025, Cagra.7592s0001, Cagra.6415s0001, Cagra.20534s0001, Cagra.1968s0127, Cagra.19572s0004, Cagra.4395s0030, Cagra.3418s0008, Cagra.1914s0010, Cagra.0228s0002, Cagra.4925s0004, Cagra.0007s0064, Cagra.1822s0022, Cagra.2493s0001, Cagra.10427s0013, Cagra.5414s0028, Cagra.2611s0002, Cagra.0255s0017, Cagra.0173s0006, Cagra.0808s0016, Cagra.2622s0001, Cagra.0005s0007, Cagra.22666s0002, Cagra.0925s0051, Cagra.2240s0044,
Cagra.2795s0001, Cagra.0799s0052, Cagra.18565s0001, Cagra.1305s0033, Cagra.2882s0005, Cagra.2968s0009, Cagra.3166s0035, Cagra.1696s0043, Cagra.5646s0001, Cagra.0906s0026, Cagra.2418s0029, Cagra.0483s0084, Cagra.2954s0003, Cagra.0248s0102, Cagra.4395s0102, Cagra.4243s0021, Cagra.7750s0001, Cagra.2117s0026, Cagra.2636s0008, Cagra.0824s0062, Cagra.0239s0032, Cagra.14002s0008, Cagra.0228s0015, Cagra.21579s0001, Cagra.5641s0029,
Cagra.0716s0041, Cagra.6400s0007, Cagra.2098s0015, Cagra.3373s0018, Cagra.0769s0023, Cagra.1131s0027, Cagra.0736s0022, Cagra.16662s0002, Cagra.0684s0003, Cagra.0090s0010, Cagra.2350s0020, Cagra.14571s0002, Cagra.3181s0015, Cagra.0434s0040, Cagra.2374s0049, Cagra.0716s0042, Cagra.2369s0001, Cagra.12458s0001, Cagra.2098s0014, Cagra.2968s0010, Cagra.6152s0001, Cagra.1261s0007, Cagra.1410s0002, Cagra.10304s0006, Cagra.1968s0066,
Cagra.1671s0151, Cagra.3308s0001, Cagra.0917s0004, Cagra.0239s0019, Cagra.2314s0007, Cagra.2374s0020, Cagra.28934s0001, Cagra.0551s0053, Cagra.2175s0032, Cagra.5163s0005, Cagra.0578s0065, Cagra.20595s0001, Cagra.1968s0143, Cagra.0897s0020, Cagra.0050s0049, Cagra.22481s0001, Cagra.2969s0007, Cagra.0925s0049, Cagra.0878s0004, Cagra.0454s0002, Cagra.3545s0004, Cagra.2240s0038, Cagra.7712s0001, Cagra.10840s0009, Cagra.0824s0129,
Cagra.1390s0019, Cagra.0799s0031, Cagra.2374s0047, Cagra.3954s0006, Cagra.1561s0029, Cagra.1912s0011, Cagra.1365s0107, Cagra.0917s0065, Cagra.0562s0040, Cagra.0664s0070, Cagra.0551s0011, Cagra.3631s0013, Cagra.11928s0002, Cagra.23916s0004, Cagra.4395s0157, Cagra.6206s0001, Cagra.6845s0026, Cagra.2468s0007, Cagra.5650s0001, Cagra.1269s0002, Cagra.1390s0020, Cagra.0712s0040, Cagra.25489s0010, Cagra.4701s0008, Cagra.0179s0032,
Cagra.0228s0013, Cagra.0578s0046, Cagra.4082s0007, Cagra.4395s0224, Cagra.1317s0057, Cagra.1533s0003, Cagra.1383s0016, Cagra.1508s0086, Cagra.0897s0018, Cagra.1968s0100, Cagra.0993s0009, Cagra.25917s0001, Cagra.2516s0028, Cagra.2438s0032, Cagra.2519s0025, Cagra.0450s0005, Cagra.2097s0018, Cagra.11583s0002, Cagra.4082s0011, Cagra.9568s0008, Cagra.2248s0026, Cagra.0444s0001, Cagra.1508s0141, Cagra.14132s0001, Cagra.5497s0009,
Cagra.1961s0096, Cagra.0551s0028, Cagra.3744s0005, Cagra.1365s0004, Cagra.0402s0022, Cagra.3631s0003, Cagra.3678s0002, Cagra.15018s0005, Cagra.1671s0106, Cagra.1261s0013, Cagra.0824s0086, Cagra.1226s0106, Cagra.3366s0012, Cagra.3356s0008, Cagra.2428s0002, Cagra.2776s0016, Cagra.4273s0002, Cagra.3534s0001, Cagra.0450s0021, Cagra.6170s0020, Cagra.1305s0032, Cagra.6254s0042, Cagra.22929s0002, Cagra.0056s0026, Cagra.1629s0068,
Cagra.3348s0005, Cagra.2098s0046, Cagra.1744s0014, Cagra.0334s0022, Cagra.1968s0062, Cagra.26484s0001, Cagra.0154s0019, Cagra.0004s0022, Cagra.0946s0023, Cagra.1390s0004, Cagra.4006s0026, Cagra.1629s0022, Cagra.2623s0004, Cagra.0578s0077, Cagra.1225s0063, Cagra.3392s0016, Cagra.1508s0030, Cagra.0917s0050, Cagra.28253s0001, Cagra.2692s0019, Cagra.0686s0026, Cagra.0569s0001, Cagra.19122s0001, Cagra.0096s0007, Cagra.7999s0005,
Cagra.0932s0003, Cagra.2673s0001, Cagra.1504s0052, Cagra.3356s0060, Cagra.3373s0022, Cagra.13780s0001, Cagra.0876s0038, Cagra.0050s0122, Cagra.3181s0007, Cagra.2519s0015, Cagra.12398s0003, Cagra.0932s0005, Cagra.12609s0004, Cagra.29993s0001, Cagra.7974s0012, Cagra.0255s0039, Cagra.10510s0012, Cagra.2236s0032, Cagra.2494s0012, Cagra.8477s0009, Cagra.1562s0031, Cagra.0716s0011, Cagra.2238s0035, Cagra.0568s0069, Cagra.2240s0034,
Cagra.5017s0009, Cagra.26960s0001, Cagra.5118s0042, Cagra.6624s0038, Cagra.0964s0005, Cagra.1418s0003, Cagra.1822s0041, Cagra.1658s0009, Cagra.5518s0001, Cagra.7937s0002, Cagra.1968s0140, Cagra.0157s0007, Cagra.1968s0030, Cagra.1504s0055, Cagra.17308s0002, Cagra.1265s0001, Cagra.0003s0028, Cagra.3501s0166, Cagra.28542s0001, Cagra.0410s0004, Cagra.5641s0030, Cagra.2961s0027, Cagra.2471s0024, Cagra.5253s0002, Cagra.3346s0002,
Cagra.3356s0015, Cagra.0824s0063, Cagra.4190s0011, Cagra.3373s0062, Cagra.0049s0001, Cagra.10922s0001, Cagra.0352s0021, Cagra.0664s0081, Cagra.12428s0010, Cagra.0096s0037, Cagra.0389s0012, Cagra.0534s0044, Cagra.18893s0001, Cagra.8472s0002, Cagra.14571s0010, Cagra.0147s0029, Cagra.0202s0066, Cagra.0114s0026, Cagra.0090s0015, Cagra.0618s0007, Cagra.2935s0010, Cagra.14571s0005, Cagra.5118s0031, Cagra.2117s0057, Cagra.1968s0011,
Cagra.1261s0019, Cagra.0239s0055, Cagra.0062s0043, Cagra.2991s0059, Cagra.3527s0013, Cagra.4399s0017, Cagra.16111s0009, Cagra.0056s0007, Cagra.6160s0028, Cagra.0542s0031, Cagra.2692s0023, Cagra.0535s0005, Cagra.5641s0028, Cagra.0244s0009, Cagra.5497s0005, Cagra.0456s0004, Cagra.1671s0404, Cagra.4734s0004, Cagra.0026s0032, Cagra.4153s0021, Cagra.2350s0089, Cagra.1917s0008, Cagra.1725s0074, Cagra.1696s0030, Cagra.1365s0033,
Cagra.0316s0003, Cagra.23026s0001, Cagra.1085s0079, Cagra.25895s0002, Cagra.2197s0026, Cagra.0380s0021, Cagra.0897s0063, Cagra.3373s0042, Cagra.8407s0001, Cagra.1036s0004, Cagra.0664s0009, Cagra.0698s0023, Cagra.6133s0011, Cagra.0745s0001, Cagra.0003s0018, Cagra.1383s0014, Cagra.18121s0005, Cagra.0946s0007, Cagra.7423s0001, Cagra.0430s0036, Cagra.0894s0010, Cagra.1626s0027, Cagra.0001s0002, Cagra.2453s0003, Cagra.2675s0001,
Cagra.0381s0006, Cagra.5950s0006, Cagra.30490s0001, Cagra.1262s0023, Cagra.4497s0012, Cagra.0622s0003, Cagra.1671s0403, Cagra.13847s0002, Cagra.0334s0005, Cagra.0483s0071, Cagra.3375s0003, Cagra.0345s0004, Cagra.0120s0002, Cagra.23892s0001, Cagra.10452s0001, Cagra.4082s0032, Cagra.2494s0011, Cagra.1952s0018, Cagra.0824s0102, Cagra.1365s0020, Cagra.2969s0009, Cagra.6400s0002, Cagra.0026s0037, Cagra.1195s0020, Cagra.6748s0006,
Cagra.0316s0079, Cagra.0434s0064, Cagra.5647s0060, Cagra.1772s0030, Cagra.1671s0384, Cagra.12328s0003, Cagra.1225s0099, Cagra.28728s0001, Cagra.18069s0001, Cagra.1194s0049, Cagra.1225s0078, Cagra.0851s0003, Cagra.2991s0020, Cagra.20583s0001, Cagra.0026s0050, Cagra.0824s0103, Cagra.0605s0072, Cagra.0345s0008, Cagra.8284s0003, Cagra.0764s0001, Cagra.1194s0043, Cagra.0216s0044, Cagra.2381s0019, Cagra.6722s0001, Cagra.2108s0001,
Cagra.0084s0075, Cagra.4415s0001, Cagra.0932s0004, Cagra.0664s0049, Cagra.2836s0001, Cagra.17783s0001, Cagra.1725s0135, Cagra.2238s0003, Cagra.2925s0015, Cagra.0618s0006, Cagra.3501s0096, Cagra.2961s0014, Cagra.2925s0005, Cagra.6420s0004, Cagra.6013s0001, Cagra.0753s0038, Cagra.5414s0004, Cagra.0096s0046, Cagra.0003s0040, Cagra.1310s0014, Cagra.0050s0074, Cagra.1365s0111, Cagra.3060s0003, Cagra.0664s0078, Cagra.0026s0017,
Cagra.4894s0025, Cagra.16391s0002, Cagra.1670s0007, Cagra.0316s0081, Cagra.24523s0002, Cagra.3418s0014, Cagra.1508s0157, Cagra.4396s0054, Cagra.2506s0003, Cagra.1582s0012, Cagra.1177s0001, Cagra.1383s0009, Cagra.5476s0007, Cagra.4290s0015, Cagra.1225s0098, Cagra.0993s0099, Cagra.4235s0007, Cagra.2097s0009, Cagra.25238s0001, Cagra.2021s0006, Cagra.16435s0015, Cagra.20532s0001, Cagra.4395s0096, Cagra.8658s0002, Cagra.12434s0001,
Cagra.19634s0001, Cagra.3356s0009, Cagra.1194s0063, Cagra.1561s0030, Cagra.1517s0023, Cagra.7094s0015, Cagra.3501s0014, Cagra.4395s0095, Cagra.2248s0025, Cagra.4399s0018, Cagra.0922s0008, Cagra.24908s0001, Cagra.1209s0013, Cagra.2383s0009, Cagra.24647s0001, Cagra.1626s0004, Cagra.0824s0121, Cagra.15036s0042, Cagra.5588s0017, Cagra.0925s0017, Cagra.4395s0029, Cagra.0248s0013, Cagra.1637s0004, Cagra.0909s0026, Cagra.0430s0011,
Cagra.0179s0015, Cagra.14303s0002, Cagra.1424s0001, Cagra.1136s0016, Cagra.12607s0005, Cagra.1415s0009, Cagra.3954s0024, Cagra.1838s0028, Cagra.13025s0002, Cagra.0380s0030, Cagra.7786s0007, Cagra.3395s0006, Cagra.4205s0005, Cagra.0897s0007, Cagra.3807s0061, Cagra.0736s0021, Cagra.1772s0017, Cagra.0450s0025, Cagra.1504s0042, Cagra.19062s0002, Cagra.6207s0004, Cagra.0796s0003, Cagra.14421s0001, Cagra.2350s0076, Cagra.0834s0019,
Cagra.1206s0002, Cagra.3924s0019, Cagra.0410s0014, Cagra.0834s0054, Cagra.4069s0004, Cagra.0629s0019, Cagra.2350s0095, Cagra.1822s0019, Cagra.0301s0093, Cagra.9616s0005, Cagra.1629s0072, Cagra.0259s0003, Cagra.2567s0002, Cagra.1317s0063, Cagra.4395s0190, Cagra.16435s0014, Cagra.2428s0005, Cagra.0562s0056, Cagra.4354s0005, Cagra.1361s0049, Cagra.5627s0001, Cagra.0964s0006, Cagra.1317s0036, Cagra.12401s0001, Cagra.3517s0023,
Cagra.9128s0005, Cagra.6617s0004, Cagra.2969s0004, Cagra.4456s0001, Cagra.1361s0057, Cagra.0664s0059, Cagra.2849s0017, Cagra.0495s0030, Cagra.22019s0001, Cagra.13365s0007, Cagra.3271s0008, Cagra.0026s0003, Cagra.7167s0006, Cagra.2622s0018, Cagra.2969s0003, Cagra.6925s0001, Cagra.12328s0001, Cagra.2460s0042, Cagra.0897s0052, Cagra.1305s0019, Cagra.3359s0008, Cagra.0053s0026, Cagra.4093s0026, Cagra.20753s0001, Cagra.0534s0024,
Cagra.15171s0004, Cagra.1873s0012, Cagra.1838s0027, Cagra.2897s0023, Cagra.1951s0001, Cagra.3132s0027, Cagra.0495s0002, Cagra.18107s0001, Cagra.2519s0043, Cagra.7974s0002, Cagra.2179s0030, Cagra.3834s0004, Cagra.27187s0001, Cagra.1655s0044, Cagra.0342s0033, Cagra.1619s0001, Cagra.1826s0001, Cagra.1131s0003, Cagra.4093s0029, Cagra.1714s0011, Cagra.0068s0005, Cagra.3501s0167, Cagra.4082s0030, Cagra.6396s0001, Cagra.0026s0006,
Cagra.0834s0050, Cagra.1365s0126, Cagra.0407s0002, Cagra.0690s0014, Cagra.13766s0001, Cagra.14923s0001, Cagra.1397s0001, Cagra.0628s0005, Cagra.1742s0021, Cagra.1642s0064, Cagra.2374s0067, Cagra.1777s0035, Cagra.16209s0004, Cagra.0050s0100, Cagra.0568s0095, Cagra.4894s0026, Cagra.0301s0094, Cagra.0897s0050, Cagra.0483s0081, Cagra.5017s0006, Cagra.0154s0033, Cagra.3366s0013, Cagra.1225s0111, Cagra.7974s0013
